# Protein export - Sinocyclocheilus grahami (golden-line barbel)
KEGG pathway sgh03060
Organism: Sinocyclocheilus grahami (golden-line barbel) (Eukaryotes > Animals > Fishes > Cypriniformes)
Genes are placed on KEGG's reference pathway by orthology. The organism may not use every step.
Class: Genetic Information Processing > Folding, sorting and degradation

The protein export is the active transport of proteins from the cytoplasm to the exterior of the cell, or to the periplasmic compartment in Gram-negative bacteria. The sec dependent pathway is the general protein export system that transports newly synthesized proteins into or across the cell membrane. The translocation channel is formed from a conserved trimeric membrane protein complex, called the Sec61/SecY complex. The twin-arginine translocation (Tat) pathway is another protein transport system that transports folded proteins in bacteria, archaea, and chloroplasts. Many Tat systems comprise three functionally different membrane proteins, TatA, TatB, and TatC, but TatA and TatE seem to have overlapping functions, with TatA having by far the more important role.

[Genes]
  oxa1l (107574339): mitochondrial inner membrane protein OXA1L-like [K03217]
  107558419: mitochondrial inner membrane protein OXA1L-like isoform X1 [K03217]
  107589662: signal recognition particle 54 kDa protein-like [K03106; EC 3.6.5.4]
  srp54 (107586585): signal recognition particle 54 kDa protein [K03106; EC 3.6.5.4]
  sec61a1a (107585114): protein transport protein SEC61 subunit alpha [K10956]
  107573737: protein transport protein SEC61 subunit alpha [K10956]
  107584460: protein transport protein SEC61 subunit alpha [K10956]
  107593687: protein transport protein SEC61 subunit beta [K09481]
  107595994: protein transport protein SEC61 subunit beta [K09481]
  107595136: protein transport protein SEC61 subunit gamma and related proteins [K07342]
  107566778: protein transport protein SEC61 subunit gamma and related proteins [K07342]
  sec62 (107591342): translocation protein SEC62 isoform X1 [K12275]
  107558802: translocation protein SEC62-like [K12275]
  sec63 (107602504): translocation protein SEC63 homolog [K09540]
  107601196: translocation protein SEC63 homolog isoform X1 [K09540]
  107574517: 78 kDa glucose-regulated protein-like [K09490; EC 5.6.1.10]
  107567952: 78 kDa glucose-regulated protein [K09490; EC 5.6.1.10]
  107572499: 78 kDa glucose-regulated protein-like isoform X1 [K09490; EC 5.6.1.10]
  107572500: 78 kDa glucose-regulated protein-like [K09490; EC 5.6.1.10]
  107601484: signal recognition particle 9 kDa protein-like [K03109]
  107553440: signal recognition particle 9 kDa protein-like [K03109]
  srp14 (107560186): signal recognition particle 14 kDa protein [K03104]
  107596366: signal recognition particle subunit SRP72-like [K03108]
  107552350: signal recognition particle subunit SRP72-like isoform X1 [K03108]
  srp68 (107561332): signal recognition particle subunit SRP68 [K03107]
  107575414: signal recognition particle 19 kDa protein-like [K03105]
  107573343: signal recognition particle 19 kDa protein-like [K03105]
  107565095: signal recognition particle receptor subunit alpha-like [K13431]
  107554990: signal recognition particle receptor subunit alpha-like isoform X1 [K13431]
  107573098: signal recognition particle receptor subunit beta-like isoform X1 [K12272]
  srprb (107551302): signal recognition particle receptor subunit beta-like [K12272]
  107569530: ATPase asna1-like [K01551; EC 7.3.2.7, 7.3.-.-]
  107583208: ATPase asna1 [K01551; EC 7.3.2.7, 7.3.-.-]
  107571739: Golgi to ER traffic protein 4 homolog [K23387]
  get4 (107598031): Golgi to ER traffic protein 4 homolog [K23387]
  107553161: ubiquitin-like protein 4A [K23388]
  107562643: ubiquitin-like protein 4A [K23388]
  bag6l (107562759): large proline-rich protein BAG6 isoform X1 [K23390]
  107582235: large proline-rich protein BAG6-like [K23390]
  107584328: large proline-rich protein BAG6-like [K23390]
  107586923: large proline-rich protein BAG6-like isoform X1 [K23390]
  sgta (107602780): small glutamine-rich tetratricopeptide repeat-containing protein alpha [K16365]
  107567572: tail-anchored protein insertion receptor WRB-like [K22384]
  get1 (107562806): tail-anchored protein insertion receptor WRB [K22384]
  tmem208 (107596459): transmembrane protein 208 [K27164]
  107557506: transmembrane protein 208-like [K27164]
  spcs1 (107566449): signal peptidase complex subunit 1-like [K12946; EC 3.4.-.-]
  107572401: signal peptidase complex subunit 1-like [K12946; EC 3.4.-.-]
  107567375: probable signal peptidase complex subunit 2 [K12947; EC 3.4.-.-]
  spcs2 (107561296): signal peptidase complex subunit 2 isoform X1 [K12947; EC 3.4.-.-]
  107558782: signal peptidase complex subunit 3-like isoform X1 [K12948; EC 3.4.-.-]
  spcs3 (107550835): signal peptidase complex subunit 3 [K12948; EC 3.4.-.-]
  107562127: signal peptidase complex catalytic subunit SEC11A [K13280; EC 3.4.21.89]
  107562128: signal peptidase complex catalytic subunit SEC11A-like [K13280; EC 3.4.21.89]
  107567885: signal peptidase complex catalytic subunit SEC11A-like [K13280; EC 3.4.21.89]
  immp1l (107594745): mitochondrial inner membrane protease subunit 1-like [K09647; EC 3.4.21.-]
  107554956: mitochondrial inner membrane protease subunit 2-like [K09648; EC 3.4.21.-]
  immp2l (107574088): mitochondrial inner membrane protease subunit 2 isoform X1 [K09648; EC 3.4.21.-]
